# Citrate cycle (TCA cycle) - Hymenobacter psoromatis
KEGG pathway hyp00020
Organism: Hymenobacter psoromatis (Prokaryotes > Bacteria > Bacteroidota > Hymenobacter)
The steps and any description are KEGG's general ones. This genome's genes are matched to them by orthology.
Class: Metabolism > Carbohydrate metabolism

The citrate cycle (TCA cycle, Krebs cycle) is an important aerobic pathway for the final steps of the oxidation of carbohydrates and fatty acids. The cycle starts with acetyl-CoA, the activated form of acetate, derived from glycolysis and pyruvate oxidation for carbohydrates and from beta oxidation of fatty acids. The two-carbon acetyl group in acetyl-CoA is transferred to the four-carbon compound of oxaloacetate to form the six-carbon compound of citrate. In a series of reactions two carbons in citrate are oxidized to CO2 and the reaction pathway supplies NADH for use in the oxidative phosphorylation and other metabolic processes. The pathway also supplies important precursor metabolites including 2-oxoglutarate. At the end of the cycle the remaining four-carbon part is transformed back to oxaloacetate. According to the genome sequence data, many organisms seem to lack genes for the full cycle, but contain genes for specific segments.

Citrate cycle, first carbon oxidation, oxaloacetate => 2-oxoglutarate (module M00010, complete in this genome):
1. Oxaloacetate + Acetyl-CoA <=> Citrate. Citrate + CoA <=> Acetyl-CoA + H2O + Oxaloacetate (R00351, EC 2.3.3.1). Catalysed by citrate synthase: gltA (A0257_01235).
2. Citrate <=> Isocitrate. Citrate <=> cis-Aconitate + H2O (R01325, EC 4.2.1.3). Catalysed by aconitate hydratase: A0257_00675. Then: Isocitrate <=> cis-Aconitate + H2O (R01900, EC 4.2.1.3). Catalysed by aconitate hydratase: A0257_00675. Alternatively: Citrate <=> Isocitrate (R01324, EC 4.2.1.3). Catalysed by aconitate hydratase: A0257_00675.
3. Isocitrate => 2-Oxoglutarate. Isocitrate + NADP+ <=> Oxalosuccinate + NADPH + H+ (R01899, EC 1.1.1.42). Catalysed by isocitrate dehydrogenase: A0257_18450, A0257_00245, A0257_02770. Then: Oxalosuccinate <=> 2-Oxoglutarate + CO2 (R00268, EC 1.1.1.42). Catalysed by isocitrate dehydrogenase: A0257_18450, A0257_00245, A0257_02770. Alternatively: Isocitrate + NADP+ <=> 2-Oxoglutarate + CO2 + NADPH + H+ (R00267, EC 1.1.1.42). Catalysed by isocitrate dehydrogenase: A0257_18450, A0257_00245, A0257_02770. Alternatively: Isocitrate + NAD+ <=> 2-Oxoglutarate + CO2 + NADH + H+ (R00709, EC 1.1.1.41). Catalysed by isocitrate dehydrogenase (NAD+): A0257_11865.

Pyruvate oxidation, pyruvate => acetyl-CoA (module M00307, complete in this genome):
1. Pyruvate + Thiamin diphosphate => 2-(alpha-Hydroxyethyl)thiamine diphosphate. Pyruvate + Thiamin diphosphate <=> 2-(alpha-Hydroxyethyl)thiamine diphosphate + CO2 (R00014, EC 1.2.4.1). Catalysed by pyruvate dehydrogenase E1 component subunit alpha: A0257_14195; pyruvate dehydrogenase E1 component subunit beta: A0257_20020.
2. 2-(alpha-Hydroxyethyl)thiamine diphosphate + Enzyme N6-(lipoyl)lysine <=> [Dihydrolipoyllysine-residue acetyltransferase] S-acetyldihydrolipoyllysine + Thiamin diphosphate (R03270, EC 1.2.4.1). Catalysed by pyruvate dehydrogenase E1 component subunit alpha: A0257_14195; pyruvate dehydrogenase E1 component subunit beta: A0257_20020.
3. [Dihydrolipoyllysine-residue acetyltransferase] S-acetyldihydrolipoyllysine <=> Acetyl-CoA + Enzyme N6-(dihydrolipoyl)lysine. Acetyl-CoA + Enzyme N6-(dihydrolipoyl)lysine <=> CoA + [Dihydrolipoyllysine-residue acetyltransferase] S-acetyldihydrolipoyllysine (R02569, EC 2.3.1.12). Catalysed by pyruvate dehydrogenase E2 component (dihydrolipoyllysine-residue acetyltransferase): A0257_00965.
* Alternative to steps 1-3: Pyruvate => Acetyl-CoA. Pyruvate + CoA + NAD+ <=> Acetyl-CoA + CO2 + NADH + H+ (R00209, EC 1.2.1.104). Catalysed by pyruvate dehydrogenase E1 component subunit alpha: A0257_14195; pyruvate dehydrogenase E1 component subunit beta: A0257_20020; dihydrolipoyl dehydrogenase: A0257_14440, A0257_05805; pyruvate dehydrogenase E2 component (dihydrolipoyllysine-residue acetyltransferase): A0257_00965.
4. Enzyme N6-(dihydrolipoyl)lysine <=> Enzyme N6-(lipoyl)lysine. Enzyme N6-(dihydrolipoyl)lysine + NAD+ <=> Enzyme N6-(lipoyl)lysine + NADH + H+ (R07618, EC 1.8.1.4). Catalysed by dihydrolipoyl dehydrogenase: A0257_14440, A0257_05805.

Citrate cycle (TCA cycle, Krebs cycle) (module M00009, partly present):
1. Acetyl-CoA + Oxaloacetate <=> Citrate. Reaction R00351 (gltA), as in step 1 of module M00010.
2. Citrate <=> Isocitrate. Reaction R01325 (A0257_00675), as in step 2 of module M00010. Then: Reaction R01900 (A0257_00675), as in step 2 of module M00010. Alternatively: Reaction R01324 (A0257_00675), as in step 2 of module M00010.
3. Isocitrate => 2-Oxoglutarate. Reaction R01899 (A0257_18450, A0257_00245, A0257_02770), as in step 3 of module M00010. Then: Reaction R00268 (A0257_18450, A0257_00245, A0257_02770), as in step 3 of module M00010. Alternatively: Reaction R00267 (A0257_18450, A0257_00245, A0257_02770), as in step 3 of module M00010. Alternatively: Reaction R00709 (A0257_11865), as in step 3 of module M00010.
4. 2-Oxoglutarate + Enzyme N6-(lipoyl)lysine => [Dihydrolipoyllysine-residue succinyltransferase] S-succinyldihydrolipoyllysine. 2-Oxoglutarate + Thiamin diphosphate <=> 3-Carboxy-1-hydroxypropyl-ThPP + CO2 (R00621, EC 1.2.4.2). Catalysed by 2-oxoglutarate dehydrogenase E1 component: A0257_14465. Then: 3-Carboxy-1-hydroxypropyl-ThPP + Enzyme N6-(lipoyl)lysine <=> [Dihydrolipoyllysine-residue succinyltransferase] S-succinyldihydrolipoyllysine + Thiamin diphosphate (R03316, EC 1.2.4.2). Catalysed by 2-oxoglutarate dehydrogenase E1 component: A0257_14465. Alternatively: 2-Oxoglutarate + Enzyme N6-(lipoyl)lysine <=> [Dihydrolipoyllysine-residue succinyltransferase] S-succinyldihydrolipoyllysine + CO2 (R01700, EC 1.2.4.2). Catalysed by 2-oxoglutarate dehydrogenase E1 component: A0257_14465.
5. [Dihydrolipoyllysine-residue succinyltransferase] S-succinyldihydrolipoyllysine <=> Succinyl-CoA + Enzyme N6-(dihydrolipoyl)lysine. Succinyl-CoA + Enzyme N6-(dihydrolipoyl)lysine <=> CoA + [Dihydrolipoyllysine-residue succinyltransferase] S-succinyldihydrolipoyllysine (R02570, EC 2.3.1.61). Catalysed by 2-oxoglutarate dehydrogenase E2 component (dihydrolipoamide succinyltransferase): A0257_14450, A0257_01520.
6. Enzyme N6-(dihydrolipoyl)lysine <=> Enzyme N6-(lipoyl)lysine. Reaction R07618 (A0257_14440, A0257_05805), as in step 4 of module M00307.
7. Succinyl-CoA <=> Succinate. ATP + Succinate + CoA <=> ADP + Orthophosphate + Succinyl-CoA (R00405, EC 6.2.1.5). Catalysed by succinyl-CoA synthetase alpha subunit: A0257_19360; succinyl-CoA synthetase beta subunit: sucC (A0257_20895).
8. Succinate <=> Fumarate. Quinone + Succinate <=> Hydroquinone + Fumarate (R02164, EC 1.3.5.1). Catalysed by succinate dehydrogenase flavoprotein subunit: sdhA (A0257_18475); succinate dehydrogenase iron-sulfur subunit: A0257_18470.
9. Fumarate <=> (S)-Malate. (S)-Malate <=> Fumarate + H2O (R01082, EC 4.2.1.2). Catalysed by fumarate hydratase, class II: fumC (A0257_12700).
10. (S)-Malate => Oxaloacetate. (S)-Malate + NAD+ <=> Oxaloacetate + NADH + H+ (R00342, EC 1.1.1.37). Catalysed by malate dehydrogenase: A0257_02130. Alternatively: (S)-Malate + Quinone <=> Oxaloacetate + Hydroquinone (R00361, EC 1.1.5.4). Catalysed by malate dehydrogenase (quinone): A0257_20305.

Further reactions:
* Oxaloacetate => Phosphoenolpyruvate. ATP + Oxaloacetate <=> ADP + Phosphoenolpyruvate + CO2 (R00341, EC 4.1.1.49). Catalysed by phosphoenolpyruvate carboxykinase (ATP): A0257_02285.
* Pyruvate => Oxaloacetate. ATP + Pyruvate + HCO3- <=> ADP + Orthophosphate + Oxaloacetate (R00344, EC 6.4.1.1). Catalysed by pyruvate carboxylase: A0257_07355.

Compounds on the reference map, across all species:
Pyruvate; Acetyl-CoA; 2-Oxoglutarate; Oxaloacetate; Succinate; Thiamin diphosphate; Phosphoenolpyruvate; Succinyl-CoA; Fumarate; (S)-Malate; Citrate; Isocitrate; cis-Aconitate; 2-(alpha-Hydroxyethyl)thiamine diphosphate; Oxalosuccinate; 3-Carboxy-1-hydroxypropyl-ThPP; Enzyme N6-(lipoyl)lysine; Enzyme N6-(dihydrolipoyl)lysine; [Dihydrolipoyllysine-residue succinyltransferase] S-succinyldihydrolipoyllysine; [Dihydrolipoyllysine-residue acetyltransferase] S-acetyldihydrolipoyllysine

Modules complete in this genome:
* Citrate cycle, first carbon oxidation, oxaloacetate => 2-oxoglutarate (M00010)
* Gluconeogenesis, oxaloacetate => fructose-6P (M00003)
* Pyruvate oxidation, pyruvate => acetyl-CoA (M00307)

Related pathways:
* Glycolysis / Gluconeogenesis; Ascorbate and aldarate metabolism; Fatty acid biosynthesis; Fatty acid degradation; Oxidative phosphorylation; Arginine biosynthesis; Alanine, aspartate and glutamate metabolism; Valine, leucine and isoleucine degradation; Tyrosine metabolism; D-Amino acid metabolism; Glyoxylate and dicarboxylate metabolism
